Organism: Kangiella profundi. Proteins placed by automatic annotation (unreviewed entries).

Sub-pathway: glycine from L-serine
Step 1 of 1: glycine hydroxymethyltransferase (EC 2.1.2.1). Genes: glyA (CW740_02120, A0A2K9A2K5)
  (6R)-5,10-methylene-5,6,7,8-tetrahydrofolate + glycine + H2O = (6S)-5,6,7,8-tetrahydrofolate + L-serine [RHEA:15481]

Pathway: glycine biosynthesis (amino-acid biosynthesis) in Kangiella profundi.
